S-adenosyl-L-methionine biosynthesis in Aneurinibacillus migulanus

Class: Amino-acid biosynthesis. Proteins placed by automatic annotation (unreviewed entries).

Sub-pathway: S-adenosyl-L-methionine from L-methionine
Step 1 of 1: methionine adenosyltransferase (EC 2.5.1.6). Genes: metK (AF333_02855, A0A0D1UZ91)
  L-methionine + ATP + H2O = S-adenosyl-L-methionine + phosphate + diphosphate [RHEA:21080]
